A KEGG organism pathway
Organism: Marinibacterium anthonyi (Prokaryotes > Bacteria > Alphaproteobacteria > Marinibacterium)
Genes are placed on KEGG's reference pathway by orthology. The organism may not use every step.

[Reaction sequence 1]
Step 1: L-Glutamate => L-Glutamyl 5-phosphate. ATP + L-Glutamate <=> ADP + L-Glutamyl 5-phosphate (R00239, EC 2.7.2.11). Catalysed by glutamate 5-kinase: proB (LA6_002686).
Step 2: L-Glutamyl 5-phosphate => L-Glutamate 5-semialdehyde. L-Glutamate 5-semialdehyde + Orthophosphate + NADP+ <=> L-Glutamyl 5-phosphate + NADPH + H+ (R03313, EC 1.2.1.41). Catalysed by glutamate-5-semialdehyde dehydrogenase: proA_1 (LA6_002687).
Step 3: L-Glutamate 5-semialdehyde <=> (S)-1-Pyrroline-5-carboxylate. L-Glutamate 5-semialdehyde <=> (S)-1-Pyrroline-5-carboxylate + H2O (R03314). Non-enzymatic.
Step 4: (S)-1-Pyrroline-5-carboxylate <=> L-Proline. L-Proline + NADP+ <=> (S)-1-Pyrroline-5-carboxylate + NADPH + H+ (R01251, EC 1.5.1.2). Catalysed by pyrroline-5-carboxylate reductase: proC (LA6_003869).

[Reaction sequence 2]
Step 1: L-Arginine => L-Ornithine. L-Arginine + H2O <=> L-Ornithine + Urea (R00551, EC 3.5.3.1). Catalysed by arginase: arcA_2 (LA6_002097).
Step 2: L-Ornithine => Putrescine. L-Ornithine <=> Putrescine + CO2 (R00670, EC 4.1.1.17). Catalysed by ornithine decarboxylase: ldc (LA6_000998).

[Reaction sequence 3]
Step 1: L-Proline => (S)-1-Pyrroline-5-carboxylate. L-Proline + Quinone <=> (S)-1-Pyrroline-5-carboxylate + Hydroquinone (R01253, EC 1.5.5.2). Catalysed by RHH-type transcriptional regulator, proline utilization regulon repressor / proline dehydrogenase / delta 1-pyrroline-5-carboxylate dehydrogenase: putA (LA6_001247).
Step 2: (S)-1-Pyrroline-5-carboxylate <=> L-Glutamate 5-semialdehyde. L-Glutamate 5-semialdehyde <=> (S)-1-Pyrroline-5-carboxylate + H2O (R03314). Non-enzymatic.
Step 3: L-Glutamate 5-semialdehyde => L-Glutamate. L-Glutamate 5-semialdehyde + NADP+ + H2O <=> L-Glutamate + NADPH + H+ (R13148, EC 1.2.1.88). Catalysed by RHH-type transcriptional regulator, proline utilization regulon repressor / proline dehydrogenase / delta 1-pyrroline-5-carboxylate dehydrogenase: putA.

[Reaction sequence 4 (genes listed for only part of it)]
Step 1: L-Arginine => Agmatine. Reaction R00566. No gene is listed for this step.
Step 2: Agmatine => Putrescine. Agmatine + H2O <=> Putrescine + Urea (R01157, EC 3.5.3.11). Catalysed by agmatinase: pah_1 (LA6_001311), speB (LA6_003348), pah_2 (LA6_004698).
Step 3: New starting compound: S-Adenosyl-L-methionine => S-Adenosylmethioninamine. S-Adenosyl-L-methionine + H+ <=> S-Adenosylmethioninamine + CO2 (R00178, EC 4.1.1.50). Catalysed by S-adenosylmethionine decarboxylase: speH (LA6_002814).
Step 4: S-Adenosylmethioninamine + Putrescine => Spermidine. S-Adenosylmethioninamine + Putrescine <=> 5'-Methylthioadenosine + Spermidine (R01920, EC 2.5.1.16). Catalysed by spermidine synthase: speE_1 (LA6_002815), speE_2 (LA6_004094).

[Reaction sequence 5 (genes listed for only part of it)]
Step 1: Putrescine => gamma-L-Glutamylputrescine. Reaction R07414. No gene is listed for this step.
Step 2: gamma-L-Glutamylputrescine => gamma-Glutamyl-gamma-aminobutyraldehyde. gamma-L-Glutamylputrescine + H2O + Oxygen <=> gamma-Glutamyl-gamma-aminobutyraldehyde + Ammonia + Hydrogen peroxide (R07415, EC 1.4.3.-). Catalysed by gamma-glutamylputrescine oxidase: puuB_2 (LA6_001472).
Step 3: gamma-Glutamyl-gamma-aminobutyraldehyde => 4-(L-gamma-Glutamylamino)butanoate. gamma-Glutamyl-gamma-aminobutyraldehyde + NAD+ + H2O <=> 4-(L-gamma-Glutamylamino)butanoate + NADH + H+ (R07417, EC 1.2.1.99). Catalysed by 4-(gamma-glutamylamino)butanal dehydrogenase: puuC_1 (LA6_000085), puuC_3 (LA6_005635). Alternatively: gamma-Glutamyl-gamma-aminobutyraldehyde + NADP+ + H2O <=> 4-(L-gamma-Glutamylamino)butanoate + NADPH + H+ (R07418, EC 1.2.1.99). Catalysed by 4-(gamma-glutamylamino)butanal dehydrogenase: puuC_1, puuC_3.
Step 4: 4-(L-gamma-Glutamylamino)butanoate => 4-Aminobutanoate. Reaction R07419. No gene is listed for this step.

[Further reactions]
- N4-Acetylaminobutanal => 4-Acetamidobutanoate. N4-Acetylaminobutanal + NAD+ + H2O <=> 4-Acetamidobutanoate + NADH + H+ (R05050, EC 1.2.1.3). Catalysed by aldehyde dehydrogenase (NAD+): ald_1 (LA6_000228), aldA (LA6_004803), betB_3 (LA6_005227), puuC_2 (LA6_005452), xylC_2 (LA6_005901).
- (S)-1-Pyrroline-5-carboxylate <=> L-Proline. L-Proline + NAD+ <=> (S)-1-Pyrroline-5-carboxylate + NADH + H+ (R01248, EC 1.5.1.2). Catalysed by pyrroline-5-carboxylate reductase: proC.
- 4-Guanidinobutanamide => 4-Guanidinobutanoate. 4-Guanidinobutanamide + H2O <=> 4-Guanidinobutanoate + Ammonia (R03180, EC 3.5.1.4). Catalysed by amidase: gatA_5 (LA6_000768), gatA_6 (LA6_000769), gatA_9 (LA6_001585), gatA_10 (LA6_001769), gatA_11 (LA6_001806), gatA_15 (LA6_003816).
- 4-Guanidinobutanoate <=> 4-Aminobutanoate. 4-Guanidinobutanoate + H2O <=> 4-Aminobutanoate + Urea (R01990, EC 3.5.3.7). Catalysed by guanidinobutyrase: gbh_1 (LA6_003347).
- L-Arginine => 5-Guanidino-2-oxopentanoate. L-Arginine + Pyruvate <=> 5-Guanidino-2-oxopentanoate + L-Alanine (R08197, EC 2.6.1.84). Catalysed by arginine:pyruvate transaminase: aruH (LA6_002079).
- 4-Aminobutyraldehyde => 4-Aminobutanoate. 4-Aminobutyraldehyde + NADP+ + H2O <=> 4-Aminobutanoate + NADPH + H+ (R01986, EC 1.2.1.3). Catalysed by aldehyde dehydrogenase (NAD+): ald_1, aldA, betB_3, puuC_2, xylC_2.
- 4-Aminobutyraldehyde => 4-Aminobutanoate. 4-Aminobutyraldehyde + NAD+ + H2O <=> 4-Aminobutanoate + NADH + H+ (R02549, EC 1.2.1.19, 1.2.1.3). Catalysed by aldehyde dehydrogenase (NAD+): ald_1, aldA, betB_3, puuC_2, xylC_2; aminobutyraldehyde dehydrogenase: prr (LA6_003008).
- Creatine => Urea + Sarcosine. Creatine + H2O <=> Sarcosine + Urea (R01566, EC 3.5.3.3). Catalysed by creatinase: LA6_000437.
- Creatinine <=> Creatine. Creatinine + H2O <=> Creatine (R01884, EC 3.5.2.10). Catalysed by creatinine amidohydrolase: crnA_1 (LA6_001313), crnA_2 (LA6_001664), crnA_3 (LA6_004632).
- Creatinine => N-Methylhydantoin. Creatinine + H2O <=> N-Methylhydantoin + Ammonia (R02922, EC 3.5.4.21). Catalysed by cytosine/creatinine deaminase: codA_1 (LA6_001312), codA_2 (LA6_004494).
- N-Methylhydantoin <=> N-Carbamoylsarcosine. ATP + N-Methylhydantoin + 2 H2O <=> ADP + Orthophosphate + N-Carbamoylsarcosine (R03187, EC 3.5.2.14). Catalysed by N-methylhydantoinase A: apc3_1 (LA6_001257), apc3_2 (LA6_001744), apc3_3 (LA6_001751), apc3_4 (LA6_002924), apc3_5 (LA6_003015), apc3_6 (LA6_003025), apc3_8 (LA6_003106), apc3_11 (LA6_006297), apc3_12 (LA6_006354), apc3_13 (LA6_006361); N-methylhydantoinase B: apc4_1 (LA6_001258), apc4_2 (LA6_001743), apc4_3 (LA6_001750), apc4_4 (LA6_002923), apc4_5 (LA6_003014), apc4_6 (LA6_003021), apc4_7 (LA6_003024), apc4_8 (LA6_003105), apc4_9 (LA6_006296), apc4_10 (LA6_006355), apc4_11 (LA6_006360).
- L-Glutamate 5-semialdehyde => L-Glutamate. L-Glutamate 5-semialdehyde + NAD+ + H2O <=> L-Glutamate + NADH + H+ (R00245, EC 1.2.1.88). Catalysed by RHH-type transcriptional regulator, proline utilization regulon repressor / proline dehydrogenase / delta 1-pyrroline-5-carboxylate dehydrogenase: putA.
- (S)-1-Pyrroline-5-carboxylate => L-Glutamate. (S)-1-Pyrroline-5-carboxylate + NAD+ + 2 H2O <=> L-Glutamate + NADH + H+ (R00707, EC 1.2.1.88). Catalysed by RHH-type transcriptional regulator, proline utilization regulon repressor / proline dehydrogenase / delta 1-pyrroline-5-carboxylate dehydrogenase: putA.
- L-Proline => Hydroxyproline. L-Proline + 2-Oxoglutarate + Oxygen <=> Hydroxyproline + Succinate + CO2 (R01252, EC 1.14.11.2). Catalysed by prolyl 4-hydroxylase: LA6_001084.
- L-1-Pyrroline-3-hydroxy-5-carboxylate => Hydroxyproline. Hydroxyproline + NAD+ <=> L-1-Pyrroline-3-hydroxy-5-carboxylate + NADH + H+ (R03291, EC 1.5.1.2). Catalysed by pyrroline-5-carboxylate reductase: proC.
- L-1-Pyrroline-3-hydroxy-5-carboxylate => Hydroxyproline. Hydroxyproline + NADP+ <=> L-1-Pyrroline-3-hydroxy-5-carboxylate + NADPH + H+ (R03293, EC 1.5.1.2). Catalysed by pyrroline-5-carboxylate reductase: proC.
- L-4-Hydroxyglutamate semialdehyde => L-erythro-4-Hydroxyglutamate. L-erythro-4-Hydroxyglutamate + NADH + H+ <=> L-4-Hydroxyglutamate semialdehyde + NAD+ + H2O (R05051, EC 1.2.1.88). Catalysed by RHH-type transcriptional regulator, proline utilization regulon repressor / proline dehydrogenase / delta 1-pyrroline-5-carboxylate dehydrogenase: putA.
- L-erythro-4-Hydroxyglutamate => (4R)-4-Hydroxy-2-oxoglutarate. L-erythro-4-Hydroxyglutamate + 2-Oxoglutarate <=> (4R)-4-Hydroxy-2-oxoglutarate + L-Glutamate (R05052, EC 2.6.1.1). Catalysed by aspartate aminotransferase: LA6_001427.
- L-erythro-4-Hydroxyglutamate => (4R)-4-Hydroxy-2-oxoglutarate. D-Aspartate + (4R)-4-Hydroxy-2-oxoglutarate <=> Oxaloacetate + L-erythro-4-Hydroxyglutamate (R05053, EC 2.6.1.21). Catalysed by D-alanine transaminase: dat (LA6_000565).
- L-1-Pyrroline-3-hydroxy-5-carboxylate => L-erythro-4-Hydroxyglutamate. L-1-Pyrroline-3-hydroxy-5-carboxylate + NAD+ + 2 H2O <=> L-erythro-4-Hydroxyglutamate + NADH + H+ (R04444, EC 1.2.1.88). Catalysed by RHH-type transcriptional regulator, proline utilization regulon repressor / proline dehydrogenase / delta 1-pyrroline-5-carboxylate dehydrogenase: putA.
- L-1-Pyrroline-3-hydroxy-5-carboxylate => L-erythro-4-Hydroxyglutamate. L-1-Pyrroline-3-hydroxy-5-carboxylate + NADP+ + 2 H2O <=> L-erythro-4-Hydroxyglutamate + NADPH + H+ (R04445, EC 1.2.1.88). Catalysed by RHH-type transcriptional regulator, proline utilization regulon repressor / proline dehydrogenase / delta 1-pyrroline-5-carboxylate dehydrogenase: putA.
- L-Ornithine <=> L-Proline. L-Ornithine <=> L-Proline + Ammonia (R00671, EC 4.3.1.12). Catalysed by ornithine cyclodeaminase: LA6_002096.
- Peptide => L-Proline. Peptide + H2O <=> L-Proline + Peptide (R00135, EC 3.4.11.5). Catalysed by proline iminopeptidase: pip_1 (LA6_005062).

This pathway is Arginine and proline metabolism - Marinibacterium anthonyi.
KEGG pathway manh00330
Class: Metabolism > Amino acid metabolism

[Modules complete in this genome]
- Polyamine biosynthesis, arginine => ornithine => putrescine (M00134)
- Proline biosynthesis, glutamate => proline (M00015)
- Proline degradation, proline => glutamate (M00970)
